Cell cycle organisation > cell cycle control > regulation > MuvB/DREAM regulatory complexes > E2F-DP dimer > component DPa/b
Oryza sativa ssp. indica, MapMan bin assignment (PLAZA 5.0)

Identifier: 13.1.2.1.4.2
Parent bin: Cell cycle organisation > cell cycle control > regulation > MuvB/DREAM regulatory complexes > E2F-DP dimer

Genes assigned to this bin (3):
- OsR498G0101760800.01
- OsR498G0305244100.01
- OsR498G1018794000.01
